Pathway: Caffeine metabolism - Oncorhynchus keta (chum salmon)
KEGG pathway oke00232
Organism: Oncorhynchus keta (chum salmon) (Eukaryotes > Animals > Fishes > other Teleostei)
Derived from the reference map by orthology, which does not show that the pathway is active here.
Class: Metabolism > Biosynthesis of other secondary metabolites

## Reactions
  1-Methylxanthine => 1-Methyluric acid. 1-Methylxanthine + H2O + Oxygen <=> 1-Methyluric acid + Hydrogen peroxide (R07942, EC 1.17.3.2). Catalysed by xanthine dehydrogenase/oxidase: xdh (118380403).
  1,3,7-Trimethyluric acid => 3,6,8-Trimethylallantoin. 1,3,7-Trimethyluric acid + Oxygen + 2 H2O <=> 3,6,8-Trimethylallantoin + CO2 + Hydrogen peroxide (R07981, EC 1.7.3.3). Catalysed by urate oxidase: uox (118386772).
  1,7-Dimethylxanthine <=> 5-Acetylamino-6-formylamino-3-methyluracil (R07940, EC 2.3.1.5). Catalysed by arylamine N-acetyltransferase: 118382098.
  1,7-Dimethylxanthine => 1,7-Dimethyluric acid. 1,7-Dimethylxanthine + Oxygen + H2O <=> 1,7-Dimethyluric acid + Hydrogen peroxide (R07977, EC 1.17.3.2). Catalysed by xanthine dehydrogenase/oxidase: xdh.
  Theobromine => 3,7-Dimethyluric acid. Theobromine + H2O + Oxygen <=> 3,7-Dimethyluric acid + Hydrogen peroxide (R07978, EC 1.17.3.2). Catalysed by xanthine dehydrogenase/oxidase: xdh.
  7-Methylxanthine => 7-Methyluric acid. 7-Methylxanthine + Oxygen + H2O <=> 7-Methyluric acid + Hydrogen peroxide (R07979, EC 1.17.3.2). Catalysed by xanthine dehydrogenase/oxidase: xdh.
